Glycolysis / Gluconeogenesis in Desulfuribacillus stibiiarsenatis MLFW 2
Subsystem of EMBL GEMs Desulfuribacillus stibiiarsenatis MLFW 2, a genome-scale metabolic model of Desulfuribacillus stibiiarsenatis MLFW 2. It holds 21 reactions and 23 genes.
The model file names no subsystems; reactions are grouped by the subsystem or pathway that their identifiers have in BiGG, VMH, KEGG or MetaCyc, so a group may be only a fragment of its pathway.

reaction | equation | compartment | EC | gene rule | PMID
Alcohol dehydrogenase (ethanol, NADP) | Ethanol + NADP+ <=> Acetaldehyde + H+ + NADPH | cytosol | 1.1.1.1, 1.1.1.184, 1.1.1.2 | WP_069702424.1 | -
Enolase | D-Glycerate 2-phosphate <=> H2O + Phosphoenolpyruvate | cytosol | 4.2.1.11 | WP_069700702.1 | -
Pyruvate kinase | ADP + H+ + Phosphoenolpyruvate => ATP + Pyruvate | cytosol | 2.7.1.40 | WP_069703182.1 | -
L-lactate dehydrogenase | L-Lactate + NAD+ <=> H+ + NADH + Pyruvate | cytosol | 1.1.1.27 | WP_069703259.1 | -
Glucose 6 phosphate isomerase | Beta D glucose 6 phosphate <=> D-Fructose 6-phosphate | cytosol | 5.3.1.9 | - | -
Phosphofructokinase | ATP + D-Fructose 6-phosphate => ADP + D-Fructose 1,6-bisphosphate + H+ | cytosol | 2.7.1.11 | WP_069702412.1 or WP_069703183.1 | -
Fructose-bisphosphate aldolase | D-Fructose 1,6-bisphosphate <=> Dihydroxyacetone phosphate + Glyceraldehyde 3-phosphate | cytosol | 4.1.2.13 | WP_069703058.1 | -
Triose-phosphate isomerase | Dihydroxyacetone phosphate <=> Glyceraldehyde 3-phosphate | cytosol | 5.3.1.1 | WP_069700700.1 | -
Glyceraldehyde-3-phosphate dehydrogenase | Glyceraldehyde 3-phosphate + NAD+ + Phosphate <=> 3-Phospho-D-glyceroyl phosphate + H+ + NADH | cytosol | 1.2.1.59 | WP_069700699.1 or WP_069703229.1 | -
Glyceraldehyde-3-phosphate dehydrogenase (NAD(P)+) (phosphorylating) | 3-Phospho-D-glyceroyl phosphate + H+ + NADPH => Glyceraldehyde 3-phosphate + NADP+ + Phosphate | cytosol | 1.2.1.59 | WP_069703229.1 | -
Phosphoglycerate kinase | 3-Phospho-D-glycerate + ATP <=> 3-Phospho-D-glyceroyl phosphate + ADP | cytosol | 2.7.2.3 | WP_069700700.1 | -
Fructose-bisphosphatase | D-Fructose 1,6-bisphosphate + H2O => D-Fructose 6-phosphate + Phosphate | cytosol | 3.1.3.11 | WP_069702247.1 | -
Glucose-6-phosphate isomerase | D-Glucose 6-phosphate <=> D-Fructose 6-phosphate | cytosol | 5.3.1.9 | WP_069701543.1 | -
Glycine-cleavage complex | NAD+ + Dihydrolipolprotein => H+ + NADH + Lipoylprotein | cytosol | 1.8.1.4 | WP_069702041.1 | -
Hexokinase (D-glucose:ATP) | ATP + D-Glucose => ADP + D-Glucose 6-phosphate + H+ | cytosol | 2.7.1.2 | WP_069703039.1 | -
Phosphoglycerate mutase | D-Glycerate 2-phosphate <=> 3-Phospho-D-glycerate | cytosol | 5.4.2.12 | WP_069701114.1 or WP_069702867.1 or WP_083248411.1 | -
1,4-alpha-glucan branching enzyme (glycogen -> bglycogen) | Glycogen => Branching glycogen | cytosol | 2.4.1.18 | WP_069703040.1 | -
Glycogen debranching enzyme (bglycogen -> glycogen) | Branching glycogen => Glycogen | cytosol | 2.4.1.18 | - | -
Glycogen phosphorylase | Glycogen + Phosphate => D-Glucose 1-phosphate | cytosol | - | WP_069703040.1 or WP_069703044.1 | -
Glucose-1-phosphate adenylyltransferase | ATP + D-Glucose 1-phosphate + H+ => ADPglucose + Diphosphate | cytosol | 2.7.7.27 | WP_069703041.1 or WP_083248478.1 | -
Glycogen synthase (ADPGlc) | ADPglucose => ADP + Glycogen + H+ | cytosol | 2.4.1.21 | WP_069702925.1 or WP_069703043.1 | -

Genes: WP_069702424.1, WP_069700702.1, WP_069703058.1, WP_069702247.1, WP_069700699.1, WP_069703229.1, WP_069702041.1, WP_069703040.1, WP_069703044.1, WP_069702925.1, WP_069703043.1, WP_069703041.1, WP_083248478.1, WP_069703039.1, WP_069703259.1, WP_069702412.1, WP_069703183.1, WP_069701543.1, WP_069700700.1, WP_069701114.1, WP_069702867.1, WP_083248411.1, WP_069703182.1